Carbohydrate-active enzymes of one genome, by CAZy family (locus or protein name [GenBank protein]).
Glycoside Hydrolases (GH) in 68 proteins; GlycosylTransferases (GT) in 49 proteins; Polysaccharide Lyases (PL) in 8 proteins; Carbohydrate Esterases (CE) in 14 proteins; Carbohydrate-Binding Modules (CBM) in 29 proteins

GH1
  ACTOS0_12595 [XZC96333.1]
  ACTOS0_15545 [XZC96836.1]
  ACTOS0_15465 [XZC96821.1]
  ACTOS0_15670 [XZC96861.1]
GH3
  ACTOS0_13575 [XZC96507.1]
GH3+CBM92+CBM6
  ACTOS0_18520 [XZC97385.1]
GH4
  ACTOS0_07845 [XZC99735.1]
  ACTOS0_10005 (GlvA) [XZD00118.1]
  ACTOS0_15990 [XZC96921.1]
  ACTOS0_12855 [XZC96381.1]
GH5
  ACTOS0_04590 [XZC99138.1]
GH5+CBM3
  ACTOS0_03455 [XZD00513.1]
GH8
  ACTOS0_07310 [XZC99637.1]
GH9+CBM3
  ACTOS0_04600 [XZC99140.1]
GH11
  ACTOS0_11510 [XZD00389.1]
GH12
  ACTOS0_19945 [XZC97646.1]
GH13
  ACTOS0_10295 (TreC) [XZD00173.1]
  ACTOS0_11070 (AmyS) [XZD00314.1]
  ACTOS0_19960 [XZC97649.1]
  ACTOS0_11025 [XZD00305.1]
GH16
  ACTOS0_21155 (BglS) [XZC97846.1]
GH18
  ACTOS0_10355 [XZD00185.1]
  ACTOS0_12835 [XZC96377.1]
GH18+CBM5
  ACTOS0_12840 [XZC96378.1]
GH23
  ACTOS0_11570 [XZD00617.1]
  ACTOS0_02800 [XZC98825.1]
  ACTOS0_07255 [XZC99626.1]
GH25+CBM50+CBM50
  ACTOS0_08990 [XZC99945.1]
GH26
  ACTOS0_10680 [XZD00243.1]
GH28
  ACTOS0_18680 [XZC97414.1]
GH30
  ACTOS0_18325 [XZD00707.1]
GH31
  ACTOS0_18525 (YicI) [XZC97386.1]
  ACTOS0_03290 [XZC98918.1]
GH32
  ACTOS0_16345 [XZC96985.1]
  ACTOS0_15640 [XZC96855.1]
  ACTOS0_17940 [XZC97277.1]
GH32+CBM66
  ACTOS0_22300 [XZC98062.1]
GH33
  ACTOS0_18735 [XZC97425.1]
GH42
  ACTOS0_12315 [XZC96280.1]
  ACTOS0_06555 [XZC99501.1]
  ACTOS0_15170 [XZC96766.1]
GH43
  ACTOS0_21320 [XZC97877.1]
  ACTOS0_15445 [XZC96817.1]
  ACTOS0_07025 [XZC99584.1]
GH43+CBM6
  ACTOS0_18320 [XZC97347.1]
GH43+CBM91
  ACTOS0_09960 [XZD00110.1]
  ACTOS0_22320 (XynB) [XZC98065.1]
  ACTOS0_09965 [XZD00111.1]
GH48
  ACTOS0_04595 [XZC99139.1]
GH51
  ACTOS0_21360 (ArfA) [XZC97883.1]
GH53
  ACTOS0_15175 [XZC96767.1]
GH65
  ACTOS0_11030 [XZD00306.1]
GH68
  ACTOS0_17945 [XZC97278.1]
GH73
  ACTOS0_17345 [XZC97169.1]
  ACTOS0_17385 [XZC97176.1]
  ACTOS0_19820 [XZC97625.1]
  ACTOS0_09025 [XZC99952.1]
GH105
  ACTOS0_20655 [XZC97757.1]
  ACTOS0_06605 [XZC99510.1]
GH126
  ACTOS0_15400 [XZD00669.1]
GH171
  ACTOS0_13580 [XZC96508.1]
GHnc
  ACTOS0_06755 [XZC99537.1]
GHnc+GHnc
  ACTOS0_09035 [XZC99954.1]
GT1
  ACTOS0_11900 [XZD00450.1]
  ACTOS0_10090 [XZD00135.1]
  ACTOS0_04255 (YjiC) [XZC99079.1]
GT2
  ACTOS0_17490 (TuaG) [XZC97192.1]
  ACTOS0_03035 [XZC98868.1]
  ACTOS0_16360 [XZC96988.1]
  ACTOS0_15385 [XZC96806.1]
  ACTOS0_09870 [XZD00095.1]
  ACTOS0_15590 [XZC96845.1]
  ACTOS0_17375 [XZC97174.1]
  ACTOS0_18055 [XZC97300.1]
  ACTOS0_10240 [XZD00162.1]
  ACTOS0_18030 [XZC97295.1]
  ACTOS0_15740 [XZC96875.1]
  ACTOS0_18045 [XZC97298.1]
GT4
  ACTOS0_17495 (TuaH) [XZC97193.1]
  ACTOS0_23250 [XZC98227.1]
  ACTOS0_20515 [XZC97730.1]
  ACTOS0_17355 [XZC97171.1]
  ACTOS0_18035 [XZC97296.1]
  ACTOS0_17465 (TuaC) [XZC97188.1]
  ACTOS0_18025 [XZC97294.1]
  ACTOS0_03215 [XZC98903.1]
  ACTOS0_02780 [XZC98821.1]
  ACTOS0_17400 [XZC97178.1]
  ACTOS0_00905 (BshA) [XZD00480.1]
  ACTOS0_17350 [XZC97170.1]
  ACTOS0_17410 [XZC97180.1]
GT4+GT2
  ACTOS0_10245 [XZD00163.1]
GT5
  ACTOS0_20340 (GlgA) [XZC97697.1]
GT8
  ACTOS0_16115 [XZC96943.1]
GT26
  ACTOS0_17420 [XZD00697.1]
GT28
  ACTOS0_20025 [XZC97661.1]
  ACTOS0_05295 (MurG) [XZC99266.1]
  ACTOS0_01175 [XZC98529.1]
GT35
  ACTOS0_20345 [XZC97698.1]
GT51
  ACTOS0_00975 [XZC98494.1]
  ACTOS0_08115 [XZC99782.1]
  ACTOS0_19565 [XZC97578.1]
  ACTOS0_16530 [XZC97020.1]
GT119
  ACTOS0_05485 [XZC99303.1]
  ACTOS0_11100 (FtsW) [XZD00319.1]
  ACTOS0_16295 [XZC96975.1]
  ACTOS0_05300 (SpovE) [XZC99267.1]
  ACTOS0_11105 (RodA) [XZD00320.1]
  ACTOS0_16290 [XZC96974.1]
GT122
  ACTOS0_18040 [XZC97297.1]
GTnc
  ACTOS0_10250 [XZD00164.1]
PL1
  ACTOS0_21205 [XZC97856.1]
  ACTOS0_15845 [XZC96894.1]
  ACTOS0_06440 [XZC99482.1]
PL3
  ACTOS0_17775 [XZC97246.1]
PL9
  ACTOS0_03400 [XZC98931.1]
PL11
  ACTOS0_06580 [XZD00559.1]
  ACTOS0_06570 [XZC99504.1]
PL26
  ACTOS0_06550 [XZC99500.1]
CE4
  ACTOS0_10140 (PdaA) [XZD00599.1]
  ACTOS0_11075 [XZD00315.1]
  ACTOS0_13635 (PdaB) [XZC96513.1]
  ACTOS0_04525 [XZC99126.1]
  ACTOS0_00565 [XZC98421.1]
  ACTOS0_08390 [XZC99833.1]
CE7
  ACTOS0_12640 [XZC96342.1]
CE8
  ACTOS0_18755 [XZC97428.1]
CE9
  ACTOS0_14855 (NagA) [XZC96710.1]
CE12
  ACTOS0_06595 [XZC99508.1]
  ACTOS0_06560 [XZC99502.1]
  ACTOS0_06575 [XZC99505.1]
  ACTOS0_15925 [XZD00673.1]
CE14
  ACTOS0_00900 (Bshb1) [XZD00479.1]
CBM34+GH13
  ACTOS0_11055 [XZD00311.1]
CBM48+GH13
  ACTOS0_20325 (GlgB) [XZC97694.1]
CBM50
  ACTOS0_21685 [XZC97946.1]
  ACTOS0_09270 [XZD00001.1]
  ACTOS0_21835 (SafA) [XZC97974.1]
  ACTOS0_06750 [XZC99536.1]
  ACTOS0_00620 [XZC98432.1]
  ACTOS0_05900 [XZC99384.1]
CBM50+CBM50
  ACTOS0_02750 [XZC98815.1]
  ACTOS0_08550 [XZC99864.1]
  ACTOS0_00585 [XZC98425.1]
  ACTOS0_06905 [XZC99565.1]
CBM50+CBM50+CBM50+CBM50
  ACTOS0_02455 [XZC98764.1]
CBM50+CBM50+GH18
  ACTOS0_14570 [XZC96663.1]
  ACTOS0_04235 [XZC99075.1]
CBM63
  ACTOS0_02420 [XZC98757.1]
CBM68+CBM48+GH13
  ACTOS0_20775 (PulA) [XZC97779.1]

This is Bacillus paralicheniformis 109-E11B.